L-serine biosynthesis in Fuscovulum blasticum DSM 2131

Class: Amino-acid biosynthesis. Proteins placed by automatic annotation (unreviewed entries).

Sub-pathway: L-serine from 3-phospho-D-glycerate
Step 1 of 3: phosphoglycerate dehydrogenase (EC 1.1.1.95). Genes: C5F44_06010 (A0A2T4JBW9)
  (2R)-3-phosphoglycerate + NAD(+) = 3-phosphooxypyruvate + NADH + H(+) [RHEA:12641]
Step 2 of 3: phosphoserine transaminase (EC 2.6.1.52). Genes: C5F44_06015 (A0A2T4JBS7)
  O-phospho-L-serine + 2-oxoglutarate = 3-phosphooxypyruvate + L-glutamate [RHEA:14329]
Step 3 of 3: phosphoserine phosphatase (EC 3.1.3.3). Genes: serB (C5F44_06020, A0A2T4JBR1)
  O-phospho-D-serine + H2O = D-serine + phosphate [RHEA:24873]
  O-phospho-L-serine + H2O = L-serine + phosphate [RHEA:21208]
